Organism: Hydrogenobacter thermophilus TK-6. Proteins placed by automatic annotation (unreviewed entries).

Sub-pathway: D-glyceraldehyde 3-phosphate and beta-D-fructose 6-phosphate from D-ribose 5-phosphate and D-xylulose 5-phosphate (non-oxidative stage)
Step 2 of 3: transaldolase (EC 2.2.1.2). Genes: talC (HTH_1566, D3DJL3)
  D-sedoheptulose 7-phosphate + D-glyceraldehyde 3-phosphate = D-erythrose 4-phosphate + beta-D-fructose 6-phosphate [RHEA:17053]

Sub-pathway: D-ribulose 5-phosphate from D-glucose 6-phosphate (oxidative stage)
Step 1 of 3: glucose-6-phosphate dehydrogenase (NADP(+)) (EC 1.1.1.49); glucose-6-phosphate dehydrogenase [NAD(P)(+)] (EC 1.1.1.363). Genes: zwf (HTH_0379, D3DG93)
  D-glucose 6-phosphate + NADP(+) = 6-phospho-D-glucono-1,5-lactone + NADPH + H(+) [RHEA:15841]
Step 2 of 3: 6-phosphogluconolactonase (EC 3.1.1.31). Genes: pgl (HTH_0378, D3DG92)
  6-phospho-D-glucono-1,5-lactone + H2O = 6-phospho-D-gluconate + H(+) [RHEA:12556]

Pathway: pentose phosphate pathway (carbohydrate degradation) in Hydrogenobacter thermophilus TK-6.
